Protoporphyrin-IX biosynthesis in Halosimplex litoreum

Class: Porphyrin-containing compound metabolism. Proteins placed by automatic annotation (unreviewed entries).

Sub-pathway: 5-aminolevulinate from L-glutamyl-tRNA(Glu)
Step 1 of 2: glutamyl-tRNA reductase (EC 1.2.1.70). Genes: hemA (I7X12_17360, A0A7T3FXJ7)
  (S)-4-amino-5-oxopentanoate + tRNA(Glu) + NADP(+) = L-glutamyl-tRNA(Glu) + NADPH + H(+) [RHEA:12344]
Step 2 of 2: glutamate-1-semialdehyde 2,1-aminomutase (EC 5.4.3.8). Genes: hemL (I7X12_10400, A0A7U3WBJ0)
  (S)-4-amino-5-oxopentanoate = 5-aminolevulinate [RHEA:14265]

Sub-pathway: coproporphyrinogen-III from 5-aminolevulinate
Step 1 of 4: porphobilinogen synthase (EC 4.2.1.24). Genes: hemB (I7X12_09960, A0A7U3WBA6)
  2 5-aminolevulinate = porphobilinogen + 2 H2O + H(+) [RHEA:24064]
